Organism: Musa acuminata
Source: MapMan bin assignment (PLAZA 5.0)

Sensing and signalling (5):
Ma03_g08280 Ma05_g02380 Ma06_g09510 Ma09_g09060 Ma09_g27430

Heat (8):
Ma09_g22940, Ma04_g23270, Ma03_g28640, Ma01_g07230, Ma06_g18160, Ma04_g04540, Ma03_g16540, Ma04_g17580

Cold (21):
Ma01_g11830, Ma01_g19160, Ma02_g03310, Ma02_g13110, Ma03_g12400, Ma03_g24580, Ma04_g22250, Ma04_g26620, Ma06_g03020, Ma06_g09680, Ma06_g31750, Ma07_g07970, Ma08_g06940, Ma08_g11720, Ma08_g33620, Ma10_g10640, Ma10_g12250, Ma10_g18370, Ma11_g03080, Ma11_g09210, Ma11_g19990

MapMan bin: External stimuli response > temperature
Identifier: 26.4
Parent bin: External stimuli response
Child terms with annotated genes: External stimuli response > temperature > sensing and signalling (5); External stimuli response > temperature > heat response (8); External stimuli response > temperature > cold response (21)
